Organism: Tarenaya hassleriana
Source: MapMan bin assignment (PLAZA 5.0)

Genes assigned to this bin (2):
- THA.LOC104813578
- THA.LOC104812451

MapMan bin: Amino acid metabolism > biosynthesis > glutamate family > glutamate-derived amino acids > ornithine > N2-acetylornithine aminotransferase
Identifier: 4.1.1.1.1.4
Parent bin: Amino acid metabolism > biosynthesis > glutamate family > glutamate-derived amino acids > ornithine
